EMBL GEMs Lactobacillus aquaticus DSM 21051: Murein Biosynthesis
Organism: Lactobacillus aquaticus DSM 21051
3 reactions and 5 genes.
The model file names no subsystems; reactions are grouped by the subsystem or pathway that their identifiers have in BiGG, VMH, KEGG or MetaCyc, so a group may be only a fragment of its pathway.

1. Murein polymerizing transglycosylase (MPTG)
   2 Undecaprenyl-diphospho-N-acetylmuramoyl-(N-acetylglucosamine)-L-ala-D-glu-meso-2,6-diaminopimeloyl-D-ala-D-ala [cytosol] → 2 H+ [cytosol] + 2 Undecaprenyl diphosphate [cytosol] + Two linked disacharide pentapeptide murein units (uncrosslinked, middle of chain) [periplasm]
   Genes: WP_057875005.1 or WP_057875847.1 or WP_057875949.1

2. Murein crosslinking transpeptidase 1A:(A2pm->D-ala) (periplasm) (MCTP1App)
   Two linked disacharide pentapeptide murein units (uncrosslinked, middle of chain) → D-Alanine + Two disacharide linked murein units, pentapeptide crosslinked tetrapeptide (A2pm->D-ala) (middle of chain)  (periplasm)
   Genes: WP_057875005.1 or WP_057875896.1

3. Murein D,D-carboxypeptidase (murein5px4p) (periplasm) (MDDCP1pp), EC 3.4.16.4
   H2O + Two disacharide linked murein units, pentapeptide crosslinked tetrapeptide (A2pm->D-ala) (middle of chain) → D-Alanine + Two disacharide linked murein units, tetrapeptide corsslinked tetrapeptide (A2pm->D-ala) (middle of chain)  (periplasm)
   Genes: WP_083488327.1

Genes: WP_057875005.1, WP_057875896.1, WP_083488327.1, WP_057875847.1, WP_057875949.1